Dimethylallyl diphosphate biosynthesis in Crotophaga sulcirostris

Class: Isoprenoid biosynthesis. Proteins placed by automatic annotation (unreviewed entries).

Sub-pathway: dimethylallyl diphosphate from isopentenyl diphosphate
Step 1 of 1: isopentenyl-diphosphate Delta-isomerase (EC 5.3.3.2). Genes: Idi1 (CROSUL_R05223, A0A7K5HDC1)
  isopentenyl diphosphate = dimethylallyl diphosphate [RHEA:23284]
